A KEGG organism pathway
Organism: Homarus americanus (American lobster) (Eukaryotes > Animals > other Arthropods > Crustaceans)
Derived from the reference map by orthology, which does not show that the pathway is active here.

Genes
* 121855590: lysosome-associated membrane glycoprotein 1-like [K06528]
* 121875124: dystroglycan-like [K06265]
* zip (121855658): myosin heavy chain, non-muscle-like isoform X1 [K10352]

The pathway described above: Virion - Lassa virus and SFTS virus - Homarus americanus (American lobster)
KEGG pathway hame03273
Class: Genetic Information Processing > Information processing in viruses
